Organism: Tritonibacter horizontis. Proteins placed by automatic annotation (unreviewed entries).

Sub-pathway: L-serine from 3-phospho-D-glycerate
Step 1 of 3: phosphoglycerate dehydrogenase (EC 1.1.1.95). Genes: serA (TRIHO_18810, A0A132BXX1)
  (2R)-3-phosphoglycerate + NAD(+) = 3-phosphooxypyruvate + NADH + H(+) [RHEA:12641]
Step 2 of 3: phosphoserine transaminase (EC 2.6.1.52). Genes: serC (TRIHO_18820, A0A132BYF8)
  O-phospho-L-serine + 2-oxoglutarate = 3-phosphooxypyruvate + L-glutamate [RHEA:14329]
Step 3 of 3: phosphoserine phosphatase (EC 3.1.3.3). Genes: serB (TRIHO_18830, A0A132BZH2)
  O-phospho-D-serine + H2O = D-serine + phosphate [RHEA:24873]
  O-phospho-L-serine + H2O = L-serine + phosphate [RHEA:21208]

Pathway: L-serine biosynthesis (amino-acid biosynthesis) in Tritonibacter horizontis.
